A KEGG organism pathway
Organism: Aliinostoc sp. HNIBRCY26 (Prokaryotes > Bacteria > Cyanobacteriota > Aliinostoc)
Derived from the reference map by orthology, which does not show that the pathway is active here.
Only part of this genome's gene assignments is listed here.

## Reactions
- Phosphoenolpyruvate => Oxaloacetate. Orthophosphate + Oxaloacetate <=> H2O + Phosphoenolpyruvate + CO2 (R00345, EC 4.1.1.31). Catalysed by phosphoenolpyruvate carboxylase: ppc (ACQFX9_08525).
- Acetate <=> Acetyl-CoA. ATP + Acetate + CoA <=> AMP + Diphosphate + Acetyl-CoA (R00235, EC 6.2.1.1). Catalysed by acetyl-CoA synthetase: acs (ACQFX9_04630).
- Pyruvate => Phosphoenolpyruvate. ATP + Pyruvate + H2O <=> AMP + Phosphoenolpyruvate + Orthophosphate (R00199, EC 2.7.9.2). Catalysed by pyruvate, water dikinase: ppsA (ACQFX9_17955).

This pathway is Methane metabolism - Aliinostoc sp. HNIBRCY26.
KEGG pathway alih00680
Class: Metabolism > Energy metabolism

Methane is metabolized principally by methanotrophs and methanogens in the global carbon cycle. Methanotrophs consume methane as the only source of carbon, while methanogens produce methane as a metabolic byproduct. Methylotrophs, which are microorganisms that can obtain energy for growth by oxidizing one-carbon compounds, such as methanol and methane, are situated between methanotrophs and methanogens. Methanogens can obtain energy for growth by converting a limited number of substrates to methane under anaerobic conditions. Three types of methanogenic pathways are known: CO2 to methane, methanol to methane, and acetate to methane. Methanogens use 2-mercaptoethanesulfonate (CoM; coenzyme M) as the terminal methyl carrier in methanogenesis and have four enzymes for CoM biosynthesis. Coenzyme B-Coenzyme M heterodisulfide reductase (Hdr), requiring for the final reaction steps of methanogenic pathway, is divided into two types: cytoplasmic HdrABC in most methanogens and membrane-bound HdrED in Methanosarcina species. In methanotrophs and methyltrophs methane is oxidized to form formaldehyde, which is at the diverging point for further oxidation to CO2 for energy source and assimilation for biosynthesis. There are three pathways that convert formaldehyde to C2 or C3 compounds: serine pathway, ribulose monophosphate pathway, and xylulose monophosphate pathway. The first two pathways are found in prokaryotes and the third is found in yeast. As a special case of methylotrophs, various amines can be used as carbon sources in trimethylamine metabolism.
